FMN biosynthesis in Methylomusa anaerophila

Class: Cofactor biosynthesis. Proteins placed by automatic annotation (unreviewed entries).

Sub-pathway: FMN from riboflavin (ATP route)
Step 1 of 1: riboflavin kinase (EC 2.7.1.26); FAD synthase (EC 2.7.7.2). Genes: ribF (MAMMFC1_03842, A0A348APY5)
  riboflavin + ATP = FMN + ADP + H(+) [RHEA:14357]
  FMN + ATP + H(+) = FAD + diphosphate [RHEA:17237]
